Organism: Sisymbrium irio
Source: PlantRegMap
Method: promoter scan with the factor's binding motif, no further support

Genes with the motif in their promoter (1125):
676761404, 676761168, 676742858, 676751396, 676762924, 676735664, 676718396, 676726218, 676714014, 676704700, 676761794, 676760912, 676755940, 676784680, 676757646, 676746828, 676732718, 676761140, 676764304, 676794534, 676739724, 676701736, 676781196, 676794888, 676761944,
676727394, 676756802, 676758334, 676695698, 676726618, 676784294, 676700936, 676707658, 676741534, 676770134, 676730150, 676764392, 676746698, 676765486, 676709526, 676709968, 676775970, 676701594, 676740660, 676750162, 676720422, 676793728, 676790328, 676792402, 676776276,
676754142, 676710752, 676707526, 676701222, 676779232, 676719218, 676755066, 676785710, 676702446, 676726086, 676779144, 676794118, 676740920, 676746230, 676734478, 676709152, 676701916, 676733282, 676729486, 676787868, 676732268, 676739490, 676746188, 676784946, 676740996,
676716166, 676715548, 676762590, 676719132, 676755828, 676696072, 676695334, 676710068, 676792314, 676779804, 676735114, 676730152, 676723734, 676757588, 676706174, 676767796, 676715388, 676789104, 676752772, 676777926, 676736708, 676750854, 676781416, 676794568, 676794864,
676776564, 676715352, 676728008, 676706794, 676748714, 676723336, 676784868, 676712382, 676772916, 676751888, 676744396, 676790030, 676717508, 676715398, 676726400, 676711878, 676793036, 676711186, 676711654, 676762290, 676761210, 676793206, 676764520, 676776880, 676739900,
676787624, 676794754, 676709850, 676728792, 676724998, 676768088, 676774798, 676727104, 676764754, 676723806, 676779442, 676706358, 676732204, 676749350, 676733852, 676735240, 676752340, 676707216, 676732042, 676761582, 676786818, 676720862, 676778872, 676772806, 676735180,
676774998, 676779550, 676709588, 676730718, 676715506, 676775986, 676732328, 676790300, 676746488, 676785286, 676719542, 676728490, 676723364, 676712364, 676737640, 676791314, 676771504, 676773160, 676720900, 676726306, 676757680, 676734968, 676771828, 676739544, 676779532,
676768226, 676715268, 676772524, 676716238, 676777764, 676738628, 676728938, 676718662, 676784910, 676751666, 676705142, 676743062, 676773276, 676742456, 676750420, 676748538, 676763236, 676776220, 676760638, 676757106, 676724306, 676726536, 676705464, 676756686, 676741714,
676725626, 676722534, 676727466, 676790636, 676725610, 676713648, 676773060, 676794438, 676734606, 676756382, 676697686, 676703646, 676745738, 676750758, 676767108, 676760916, 676737448, 676706566, 676698632, 676699898, 676726806, 676781788, 676719490, 676747706, 676702648,
676791680, 676771520, 676703890, 676773524, 676716164, 676794766, 676714536, 676747924, 676705660, 676775074, 676709296, 676750772, 676792970, 676744680, 676787808, 676776190, 676776194, 676713910, 676788208, 676697384, 676750426, 676736840, 676755506, 676776372, 676778112,
676731892, 676730456, 676724012, 676713812, 676789484, 676773332, 676793056, 676722520, 676784598, 676745506, 676792784, 676729288, 676793434, 676710368, 676737740, 676788480, 676754394, 676767432, 676713616, 676754878, 676784116, 676745880, 676734928, 676774494, 676708304,
676735116, 676774644, 676742760, 676733236, 676766356, 676780266, 676715326, 676746578, 676766004, 676793756, 676792036, 676745292, 676774692, 676731608, 676761666, 676700924, 676790722, 676759360, 676725100, 676704198, 676724448, 676772404, 676717244, 676782314, 676769674,
676744982, 676716266, 676704984, 676759238, 676794866, 676711242, 676741324, 676697654, 676751400, 676749668, 676783860, 676761788, 676705366, 676784776, 676777938, 676703814, 676743646, 676788870, 676745596, 676697086, 676708992, 676713806, 676739556, 676742088, 676767452,
676698426, 676790108, 676756836, 676792864, 676706436, 676699576, 676718078, 676703176, 676781974, 676729172, 676746606, 676763866, 676729818, 676757364, 676782990, 676790054, 676714740, 676742240, 676772210, 676713832, 676744540, 676788542, 676697096, 676759858, 676773590,
676790666, 676738750, 676791372, 676750278, 676740446, 676754634, 676726308, 676737434, 676766362, 676723298, 676787484, 676777142, 676739334, 676793516, 676705708, 676703284, 676772188, 676730496, 676756008, 676775114, 676731128, 676714706, 676780046, 676760184, 676729308,
676720200, 676706422, 676759894, 676771190, 676724818, 676791426, 676707722, 676769774, 676771808, 676766852, 676780676, 676753638, 676729768, 676697926, 676700146, 676759514, 676768434, 676755536, 676729162, 676723546, 676715400, 676711414, 676781622, 676724794, 676739400,
676776202, 676728028, 676777684, 676734158, 676724108, 676760530, 676794168, 676768730, 676709008, 676700440, 676704416, 676713912, 676748124, 676760902, 676776532, 676737480, 676728644, 676711498, 676752118, 676717736, 676777384, 676743770, 676715390, 676695446, 676716716,
676719558, 676769972, 676727798, 676782472, 676765018, 676782954, 676726976, 676704986, 676763766, 676749860, 676773666, 676792108, 676726820, 676751968, 676708996, 676716388, 676709572, 676761288, 676728492, 676768802, 676735978, 676777106, 676736020, 676787776, 676716328,
676777742, 676722714, 676735528, 676772194, 676778352, 676764114, 676747908, 676750032, 676768698, 676725548, 676765808, 676758224, 676709016, 676769796, 676711752, 676708448, 676775890, 676759156, 676709798, 676769192, 676775202, 676703868, 676794760, 676743056, 676751278,
676751274, 676751886, 676711114, 676726502, 676739336, 676769822, 676779474, 676761656, 676788086, 676722954, 676758972, 676711928, 676773818, 676760720, 676742630, 676779888, 676739526, 676734280, 676714846, 676717252, 676741326, 676735512, 676777430, 676757914, 676780054,
676758424, 676767092, 676719468, 676758050, 676708432, 676733226, 676723640, 676786132, 676731604, 676783760, 676763940, 676762258, 676722236, 676768482, 676781798, 676761852, 676717432, 676718264, 676785476, 676726682, 676722640, 676714704, 676737488, 676741384, 676700456,
676791776, 676770086, 676750422, 676793192, 676769888, 676719888, 676738590, 676749326, 676727314, 676697742, 676743258, 676791332, 676715736, 676790972, 676792032, 676721204, 676729604, 676714164, 676709240, 676793070, 676710108, 676696508, 676756018, 676771730, 676704030,
676697408, 676718794, 676787946, 676780832, 676769488, 676767810, 676793068, 676721624, 676754396, 676711208, 676767044, 676721614, 676791376, 676779956, 676783902, 676767972, 676715102, 676702786, 676778730, 676766750, 676765352, 676701258, 676713434, 676775702, 676769824,
676743648, 676768722, 676711292, 676764888, 676754204, 676717840, 676722762, 676787540, 676769496, 676779400, 676716702, 676791618, 676759230, 676754818, 676749960, 676791546, 676749888, 676761826, 676710700, 676788942, 676752718, 676737888, 676777244, 676732240, 676724342,
676742900, 676739636, 676713888, 676785868, 676767652, 676721884, 676769364, 676752268, 676742902, 676731148, 676726954, 676787528, 676774564, 676761388, 676703410, 676708010, 676776540, 676778664, 676701302, 676742942, 676723384, 676730864, 676714410, 676738370, 676780888,
676698844, 676737852, 676700706, 676722114, 676731716, 676739838, 676787622, 676776104, 676728244, 676712674, 676776890, 676775352, 676775868, 676789166, 676744354, 676763612, 676707330, 676775828, 676745296, 676706974, 676762262, 676765568, 676712460, 676703290, 676704792,
676762656, 676753114, 676786140, 676723900, 676720822, 676761208, 676699242, 676761492, 676704150, 676758920, 676696720, 676708780, 676788580, 676789246, 676724960, 676736280, 676764462, 676761630, 676783240, 676774820, 676718082, 676791306, 676734662, 676754782, 676722140,
676708154, 676793112, 676713704, 676699456, 676778108, 676772018, 676747820, 676757108, 676780522, 676771074, 676732500, 676788352, 676732602, 676793608, 676764048, 676741044, 676774482, 676765058, 676726866, 676696404, 676703882, 676713532, 676763320, 676750008, 676704464,
676760450, 676763862, 676775834, 676742466, 676776440, 676727730, 676727330, 676712308, 676787538, 676794206, 676746764, 676735258, 676755520, 676752058, 676746514, 676770570, 676770136, 676724710, 676736012, 676751014, 676763478, 676777740, 676783814, 676717494, 676710680,
676712060, 676745548, 676779970, 676739826, 676707442, 676749546, 676726870, 676764794, 676793790, 676786382, 676708522, 676729502, 676698134, 676710082, 676761530, 676762362, 676770312, 676783776, 676761686, 676726660, 676720618, 676715534, 676705000, 676728704, 676742224,
676728254, 676705690, 676724966, 676792292, 676709404, 676750254, 676699372, 676782424, 676764046, 676742562, 676734328, 676697582, 676698012, 676769676, 676730344, 676734442, 676717780, 676765576, 676718760, 676719228, 676753672, 676733854, 676706656, 676722910, 676783406,
676776362, 676715032, 676751256, 676749352, 676703880, 676780846, 676735210, 676730374, 676721612, 676715726, 676763620, 676762198, 676742136, 676710536, 676771028, 676737596, 676727528, 676760560, 676760614, 676773876, 676707000, 676761812, 676712204, 676771574, 676754856,
676787858, 676789030, 676710072, 676723464, 676761632, 676707998, 676752184, 676785436, 676708812, 676702040, 676722606, 676764762, 676709012, 676792950, 676707674, 676754090, 676722698, 676735042, 676779726, 676712664, 676742632, 676765038, 676705184, 676728012, 676698454,
676748872, 676741170, 676761236, 676698686, 676729850, 676756120, 676739492, 676720988, 676718314, 676766510, 676769252, 676734920, 676721096, 676726008, 676740598, 676787988, 676730988, 676771104, 676705992, 676784298, 676778698, 676726702, 676755324, 676757584, 676754332,
676751258, 676699180, 676791368, 676793224, 676748526, 676756962, 676751812, 676732704, 676710070, 676736010, 676741162, 676793966, 676720812, 676745920, 676739122, 676742464, 676746864, 676724292, 676721296, 676715444, 676726862, 676719454, 676710884, 676704650, 676763914,
676774966, 676738930, 676706050, 676740998, 676752806, 676727076, 676719110, 676703534, 676729420, 676696974, 676731820, 676778384, 676761488, 676742702, 676793848, 676711332, 676780764, 676780338, 676755362, 676756152, 676728378, 676720524, 676793686, 676773122, 676700484,
676737850, 676740342, 676783892, 676791520, 676756944, 676712638, 676780872, 676713314, 676720902, 676722786, 676752232, 676708876, 676773912, 676784292, 676726254, 676703356, 676715936, 676747442, 676761586, 676764102, 676766492, 676705786, 676748782, 676714854, 676757632,
676792212, 676746634, 676756628, 676757598, 676788910, 676763540, 676781596, 676794876, 676782144, 676760476, 676772002, 676762032, 676746286, 676737500, 676782774, 676717032, 676794156, 676704124, 676793432, 676697744, 676742572, 676734150, 676742158, 676738744, 676785570,
676756828, 676753208, 676725740, 676785866, 676729344, 676777620, 676703802, 676759468, 676742860, 676735826, 676773676, 676774738, 676752840, 676791264, 676770802, 676760086, 676771200, 676786098, 676756426, 676790570, 676723504, 676732586, 676735592, 676720802, 676713288,
676709520, 676715728, 676789494, 676754632, 676769490, 676757768, 676789338, 676785250, 676780900, 676712566, 676704644, 676767270, 676714934, 676741098, 676790578, 676759766, 676712186, 676736804, 676733572, 676743816, 676757426, 676782608, 676705006, 676706820, 676761998,
676732368, 676727090, 676778924, 676715632, 676784750, 676778538, 676712950, 676782616, 676760586, 676752076, 676704764, 676714448, 676759144, 676717712, 676697170, 676736016, 676782770, 676724942, 676751080, 676704970, 676743392, 676742990, 676789608, 676707732, 676716782,
676776782, 676788818, 676750340, 676717076, 676718572, 676707546, 676762950, 676732588, 676791838, 676720606, 676704462, 676774498, 676697642, 676788354, 676701324, 676769864, 676742570, 676771850, 676728204, 676738644, 676742296, 676723740, 676790042, 676739666, 676721256,
676747584, 676750374, 676768086, 676734664, 676706870, 676779580, 676721876, 676704268, 676794758, 676705960, 676707422, 676794216, 676721632, 676788810, 676732972, 676793144, 676759848, 676748350, 676736422, 676789026, 676718952, 676756068, 676786922, 676730730, 676727732,
676786336, 676725830, 676729166, 676787602, 676736378, 676725286, 676744604, 676754684, 676748522, 676708446, 676766494, 676791250, 676719686, 676756894, 676723934, 676753142, 676788404, 676749002, 676731108, 676728330, 676725744, 676729940, 676787926, 676794764, 676734782,
676774602, 676732286, 676734640, 676747906, 676727004, 676793650, 676780242, 676743256, 676713352, 676768808, 676704990, 676709104, 676718412, 676764600, 676785784, 676775354, 676747970, 676774582, 676701426, 676769082, 676773056, 676734018, 676791800, 676775518, 676750728

Regulon: 676719144 targets
